MapMan bin: Amino acid metabolism > amino acid degradation > gamma-aminobutyrate (GABA) > succinate formation > NAD-dependent succinic semialdehyde dehydrogenase
Species: Marchantia polymorpha
Database: MapMan bin assignment (MapMan store resource 538)
Identifier: 4.6.2.2.1
Parent bin: Amino acid metabolism > amino acid degradation > gamma-aminobutyrate (GABA) > succinate formation

Genes assigned to this bin (1):
- mapoly0091s0004
